Citrate cycle (TCA cycle) - Mesoplasma tabanidae
KEGG pathway mtab00020
Organism: Mesoplasma tabanidae (Prokaryotes > Bacteria > Mycoplasmatota > Mesoplasma)
Genes are placed on KEGG's reference pathway by orthology. The organism may not use every step.
Class: Metabolism > Carbohydrate metabolism

Pyruvate oxidation, pyruvate => acetyl-CoA (module M00307, complete in this genome):
Step 1: Pyruvate + Thiamin diphosphate => 2-(alpha-Hydroxyethyl)thiamine diphosphate. Pyruvate + Thiamin diphosphate <=> 2-(alpha-Hydroxyethyl)thiamine diphosphate + CO2 (R00014, EC 1.2.4.1). Catalysed by pyruvate dehydrogenase E1 component subunit alpha: pdhA (MTABA_v1c00370); pyruvate dehydrogenase E1 component subunit beta: pdhB (MTABA_v1c00380).
Step 2: 2-(alpha-Hydroxyethyl)thiamine diphosphate + Enzyme N6-(lipoyl)lysine <=> [Dihydrolipoyllysine-residue acetyltransferase] S-acetyldihydrolipoyllysine + Thiamin diphosphate (R03270, EC 1.2.4.1). Catalysed by pyruvate dehydrogenase E1 component subunit alpha: pdhA; pyruvate dehydrogenase E1 component subunit beta: pdhB.
Step 3: [Dihydrolipoyllysine-residue acetyltransferase] S-acetyldihydrolipoyllysine <=> Acetyl-CoA + Enzyme N6-(dihydrolipoyl)lysine. Acetyl-CoA + Enzyme N6-(dihydrolipoyl)lysine <=> CoA + [Dihydrolipoyllysine-residue acetyltransferase] S-acetyldihydrolipoyllysine (R02569, EC 2.3.1.12). Catalysed by pyruvate dehydrogenase E2 component (dihydrolipoyllysine-residue acetyltransferase): pdhC (MTABA_v1c00390).
Alternative to steps 1-3: Pyruvate => Acetyl-CoA. Pyruvate + CoA + NAD+ <=> Acetyl-CoA + CO2 + NADH + H+ (R00209, EC 1.2.1.104). Catalysed by pyruvate dehydrogenase E1 component subunit alpha: pdhA; pyruvate dehydrogenase E1 component subunit beta: pdhB; dihydrolipoyl dehydrogenase: pdhD (MTABA_v1c00400); pyruvate dehydrogenase E2 component (dihydrolipoyllysine-residue acetyltransferase): pdhC.
Step 4: Enzyme N6-(dihydrolipoyl)lysine <=> Enzyme N6-(lipoyl)lysine. Enzyme N6-(dihydrolipoyl)lysine + NAD+ <=> Enzyme N6-(lipoyl)lysine + NADH + H+ (R07618, EC 1.8.1.4). Catalysed by dihydrolipoyl dehydrogenase: pdhD.

Modules complete in this genome:
Pyruvate oxidation, pyruvate => acetyl-CoA (M00307)
